D-gluconate degradation in Ursus americanus

Class: Carbohydrate acid metabolism. Proteins placed by automatic annotation (unreviewed entries).

Member: gluconokinase (EC 2.7.1.12). Genes: IDNK (A0A452SSM7)
  D-gluconate + ATP = 6-phospho-D-gluconate + ADP + H(+) [RHEA:19433]
